Carbohydrate metabolism > fermentation > acetic acid biosynthesis > aldehyde dehydrogenase (ALDH2B)
Ceratophyllum demersum, MapMan bin assignment (PLAZA 5.0)

Identifier: 3.11.1.3
Parent bin: Carbohydrate metabolism > fermentation > acetic acid biosynthesis

Genes assigned to this bin (3):
- CDE05G0565
- CDE05G3066
- CDE02G0636
